Organism: Lotus japonicus
Source: MapMan bin assignment (MapMan store resource 543)

Genes assigned to this bin (3):
- lotjagi4g1v0389400
- lotjagi6g1v0346900
- lotjagi6g1v0264300

MapMan bin: Carbohydrate metabolism > nucleotide sugar biosynthesis > UDP-L-arabinose biosynthesis > UDP-D-xylose 4-epimerase
Identifier: 3.13.7.1
Parent bin: Carbohydrate metabolism > nucleotide sugar biosynthesis > UDP-L-arabinose biosynthesis
